Organism: Cohnella lupini. Proteins placed by automatic annotation (unreviewed entries).

Sub-pathway: L-homocysteine from S-adenosyl-L-homocysteine
Step 1 of 1: adenosylhomocysteinase (EC 3.13.2.1). Genes: ahcY (DFP95_101259, A0A3D9IVD3)
  S-adenosyl-L-homocysteine + H2O = L-homocysteine + adenosine [RHEA:21708]

Pathway: L-homocysteine biosynthesis (amino-acid biosynthesis) in Cohnella lupini.
